MapMan bin: Protein biosynthesis > organelle machinery > plastidial ribosome > small ribosomal subunit proteome > component psPSRP3
Species: Trifolium pratense
Database: MapMan bin assignment (PLAZA 5.0)
Identifier: 17.7.2.2.23
Parent bin: Protein biosynthesis > organelle machinery > plastidial ribosome > small ribosomal subunit proteome

Genes assigned to this bin (1):
- TPR.G33541
